# Valine, leucine and isoleucine degradation - Tianxiuia mixotrophica
KEGG pathway tmix00280
Organism: Tianxiuia mixotrophica (Prokaryotes > Bacteria > Clostridia > Tianxiuia)
Genes are placed on KEGG's reference pathway by orthology. The organism may not use every step.
Only part of this genome's gene assignments is listed here.
Class: Metabolism > Amino acid metabolism

Reactions
* (S)-2-Methylbutanoyl-CoA => 2-Methylbut-2-enoyl-CoA. (S)-2-Methylbutanoyl-CoA + Acceptor <=> 2-Methylbut-2-enoyl-CoA + Reduced acceptor (R03172, EC 1.3.8.1). Catalysed by butyryl-CoA dehydrogenase: ACQ4KW_07835.
* 2-Methylpropanoyl-CoA => 2-Methylprop-2-enoyl-CoA. 2-Methylpropanoyl-CoA + Acceptor <=> 2-Methylprop-2-enoyl-CoA + Reduced acceptor (R02661, EC 1.3.8.1). Catalysed by butyryl-CoA dehydrogenase: ACQ4KW_07835.
